# Tyrosine metabolism - Pseudosulfitobacter pseudonitzschiae
KEGG pathway spse00350
Organism: Pseudosulfitobacter pseudonitzschiae (Prokaryotes > Bacteria > Alphaproteobacteria > Pseudosulfitobacter)
Genes are placed on KEGG's reference pathway by orthology. The organism may not use every step.
Class: Metabolism > Amino acid metabolism

## Tyrosine degradation, tyrosine => homogentisate (module M00044, partly present)
1) L-Tyrosine <=> 3-(4-Hydroxyphenyl)pyruvate. L-Tyrosine + 2-Oxoglutarate <=> 3-(4-Hydroxyphenyl)pyruvate + L-Glutamate (R00734, EC 2.6.1.1, 2.6.1.9). Catalysed by aspartate aminotransferase: SULPSESMR1_00769; aspartate aminotransferase: tyrB (SULPSESMR1_03432); histidinol-phosphate aminotransferase: hisC (SULPSESMR1_02094), hisC (SULPSESMR1_02432).
2) 3-(4-Hydroxyphenyl)pyruvate => Homogentisate. 3-(4-Hydroxyphenyl)pyruvate + Oxygen <=> Homogentisate + CO2 (R02521, EC 1.13.11.27). Catalysed by 4-hydroxyphenylpyruvate dioxygenase: hpd (SULPSESMR1_01991).
3) Homogentisate => 4-Maleylacetoacetate. Homogentisate + Oxygen <=> 4-Maleylacetoacetate (R02519, EC 1.13.11.5). Catalysed by homogentisate 1,2-dioxygenase: hmgA (SULPSESMR1_02733).
4) 4-Maleylacetoacetate <=> 4-Fumarylacetoacetate (R03181, EC 5.2.1.2). Catalysed by maleylacetoacetate isomerase: nagL (SULPSESMR1_03149).
5) 4-Fumarylacetoacetate => Acetoacetate + Fumarate. Acetoacetate + Fumarate <=> 4-Fumarylacetoacetate + H2O (R01364, EC 3.7.1.2). Catalysed by fumarylacetoacetase: SULPSESMR1_02734.

## Further reactions
  2-Hydroxy-5-carboxymethylmuconate semialdehyde <=> 5-Carboxymethyl-2-hydroxymuconate. 2-Hydroxy-5-carboxymethylmuconate semialdehyde + NAD+ + H2O <=> 5-Carboxymethyl-2-hydroxymuconate + NADH + H+ (R04418, EC 1.2.1.60). Catalysed by 5-carboxymethyl-2-hydroxymuconic-semialdehyde dehydrogenase: amnC (SULPSESMR1_00272).
  5-Carboxymethyl-2-hydroxymuconate <=> 5-Carboxy-2-oxohept-3-enedioate (R04379, EC 5.3.3.10). Catalysed by 5-carboxymethyl-2-hydroxymuconate isomerase: hpcD (SULPSESMR1_00273).
  3,4-Dihydroxy-L-phenylalanine => Dopamine. 3,4-Dihydroxy-L-phenylalanine <=> Dopamine + CO2 (R02080, EC 4.1.1.28). Catalysed by aromatic-L-amino-acid/L-tryptophan decarboxylase: ddc (SULPSESMR1_00270).
  L-Tyrosine => Tyramine. L-Tyrosine <=> Tyramine + CO2 (R00736, EC 4.1.1.28). Catalysed by aromatic-L-amino-acid/L-tryptophan decarboxylase: ddc.
  3-Fumarylpyruvate => Pyruvate + Fumarate. 3-Fumarylpyruvate + H2O <=> Fumarate + Pyruvate (R01085, EC 3.7.1.20). Catalysed by fumarylpyruvate hydrolase: nagK (SULPSESMR1_03150).
  2-Hydroxyhepta-2,4-dienedioate => 2,4-Dihydroxyhept-2-enedioate. 2-Hydroxyhepta-2,4-dienedioate + H2O <=> 2,4-Dihydroxyhept-2-enedioate (R06897, EC 4.2.1.-). Catalysed by 2-oxo-hept-3-ene-1,7-dioate hydratase: tesE (SULPSESMR1_00268).
  2,4-Dihydroxyhept-2-enedioate => Succinate semialdehyde. Succinate semialdehyde + Pyruvate <=> 2,4-Dihydroxyhept-2-enedioate (R01647, EC 4.1.2.52). Catalysed by 4-hydroxy-2-oxoheptanedioate aldolase: hpcH (SULPSESMR1_00761), bphF (SULPSESMR1_02999), garL (SULPSESMR1_03841).
  Succinate semialdehyde => Succinate. Succinate semialdehyde + NAD+ + H2O <=> Succinate + NADH + H+ (R00713, EC 1.2.1.16). Catalysed by succinate-semialdehyde dehydrogenase / glutarate-semialdehyde dehydrogenase: sad (SULPSESMR1_02290), davD (SULPSESMR1_03415), davD (SULPSESMR1_03615), araE (SULPSESMR1_04143).
  Succinate semialdehyde => Succinate. Succinate semialdehyde + NADP+ + H2O <=> Succinate + NADPH + H+ (R00714, EC 1.2.1.16, 1.2.1.79). Catalysed by succinate-semialdehyde dehydrogenase / glutarate-semialdehyde dehydrogenase: sad, davD, araE.
  2-Oxohept-3-enedioate => 2,4-Dihydroxyhept-2-enedioate. 2-Oxohept-3-enedioate + H2O <=> 2,4-Dihydroxyhept-2-enedioate (R04132, EC 4.2.1.-). Catalysed by 2-oxo-hept-3-ene-1,7-dioate hydratase: tesE.
  3,4-Dihydroxyphenylethyleneglycol <=> 3,4-Dihydroxymandelaldehyde. 3,4-Dihydroxyphenylethyleneglycol + NAD+ <=> 3,4-Dihydroxymandelaldehyde + NADH + H+ (R04880, EC 1.1.1.1). Catalysed by S-(hydroxymethyl)glutathione dehydrogenase / alcohol dehydrogenase: flhA (SULPSESMR1_00568), flhA (SULPSESMR1_04289); alcohol dehydrogenase, propanol-preferring: adh (SULPSESMR1_04142).
